Organism: Mus musculus (translated from human by orthology)
Evidence: text mining, prediction, high-throughput screens or automatic expansion of pathway diagrams; not curated as such by hand

Text-mined or predicted regulation:
- Transcription factors without a cited paper, each regulates transcription of [this gene product]: Cebpa, Ctcf, Esr1, Foxa1, Gata2, Gata3, Hnf4a [PAZAR, DoRothEA confidence D]; Cebpb, E2f6 [ENCODE-proximal]; Elf5 [ReMap, DoRothEA confidence D]; Nrf1 [ENCODE-proximal, ReMap, DoRothEA confidence D]; Stat1 [ARACNe-GTEx, PAZAR, DoRothEA confidence D]

Target: Cisd1
Identifier: Q91WS0
Protein name: CDGSH iron-sulfur domain-containing protein 1